D-Glutamine and D-glutamate metabolism in unclassified Ruminococcaceae (metagenomic species pangenome msp_1163)
Subsystem of Gut microbiome atlas model msp_1163, a genome-scale metabolic model of unclassified Ruminococcaceae (metagenomic species pangenome msp_1163). It holds 3 reactions.
The model file names no subsystems; reactions are grouped by the subsystem or pathway that their identifiers have in BiGG, VMH, KEGG or MetaCyc, so a group may be only a fragment of its pathway.

reaction | equation | compartment | EC | gene rule | PMID
rxn00193: L-Glutamate racemase | L-Glutamate ⇌ D-Glutamate | cytosol | 5.1.1.3 | - | -
rxn02008: UDP-N-acetylmuramoyl-L-alanine:D-glutamate ligase(ADP-forming) | ATP + D-Glutamate + UDP-N-acetylmuramoyl-L-alanine → ADP + Phosphate + H+ + UDP-N-acetylmuramoyl-L-alanyl-D-glutamate | cytosol | 6.3.2.9 | - | -
rxn02286: UDP-N-acetylmuramate:L-alanine ligase (ADP-forming) | ATP + L-Alanine + UDP-MurNAc → ADP + Phosphate + H+ + UDP-N-acetylmuramoyl-L-alanine | cytosol | 6.3.2.8 | - | -